# Cellular respiration > oxidative phosphorylation > cytochrome c oxidase complex

Organism: Actinidia chinensis
Source: MapMan bin assignment (PLAZA 5.0)

Cellular respiration > oxidative phosphorylation > cytochrome c oxidase complex > core components (12):
- Actinidia01504
- Actinidia08814
- Actinidia15804
- Actinidia16000
- Actinidia22368
- Actinidia25935
- Actinidia29598
- Actinidia33126
- Actinidia34813
- Actinidia34915
- Actinidia34939
- Actinidia36402

Cellular respiration > oxidative phosphorylation > cytochrome c oxidase complex > accessory assembly components (10):
- Actinidia22155
- Actinidia28868
- Actinidia28789
- Actinidia39148
- Actinidia20745
- Actinidia27317
- Actinidia28228
- Actinidia38857
- Actinidia35250
- Actinidia00835

Identifier: 2.4.5
Parent bin: Cellular respiration > oxidative phosphorylation
Child terms with annotated genes: Cellular respiration > oxidative phosphorylation > cytochrome c oxidase complex > core components (12); Cellular respiration > oxidative phosphorylation > cytochrome c oxidase complex > accessory assembly components (10)
